Mitochondrial fatty acid beta-oxidation in Haplochromis burtoni

Class: Lipid metabolism. Proteins placed by automatic annotation (unreviewed entries).

Member: long-chain-acyl-CoA dehydrogenase (EC 1.3.8.8). Genes: ENSHBUG00000004635.1 (A0A3Q2V7R4)
  hexanoyl-CoA + oxidized [electron-transfer flavoprotein] + H(+) = (2E)-hexenoyl-CoA + reduced [electron-transfer flavoprotein] [RHEA:43464]
  oxidized [electron-transfer flavoprotein] + hexadecanoyl-CoA + H(+) = (2E)-hexadecenoyl-CoA + reduced [electron-transfer flavoprotein] [RHEA:43448]
  tetradecanoyl-CoA + oxidized [electron-transfer flavoprotein] + H(+) = (2E)-tetradecenoyl-CoA + reduced [electron-transfer flavoprotein] [RHEA:47316]
  dodecanoyl-CoA + oxidized [electron-transfer flavoprotein] + H(+) = (2E)-dodecenoyl-CoA + reduced [electron-transfer flavoprotein] [RHEA:47296]
  decanoyl-CoA + oxidized [electron-transfer flavoprotein] + H(+) = (2E)-decenoyl-CoA + reduced [electron-transfer flavoprotein] [RHEA:48176]
  octanoyl-CoA + oxidized [electron-transfer flavoprotein] + H(+) = (2E)-octenoyl-CoA + reduced [electron-transfer flavoprotein] [RHEA:48180]
  octadecanoyl-CoA + oxidized [electron-transfer flavoprotein] + H(+) = (2E)-octadecenoyl-CoA + reduced [electron-transfer flavoprotein] [RHEA:47240]
  a long-chain 2,3-saturated fatty acyl-CoA + oxidized [electron-transfer flavoprotein] + H(+) = a long-chain (2E)-enoyl-CoA + reduced [electron-transfer flavoprotein] [RHEA:17721]
  oxidized [electron-transfer flavoprotein] + (9Z)-octadecenoyl-CoA + H(+) = (2E,9Z)-octadecadienoyl-CoA + reduced [electron-transfer flavoprotein] [RHEA:47300]
  eicosanoyl-CoA + oxidized [electron-transfer flavoprotein] + H(+) = (2E)-eicosenoyl-CoA + reduced [electron-transfer flavoprotein] [RHEA:47236]
  docosanoyl-CoA + oxidized [electron-transfer flavoprotein] + H(+) = (2E)-docosenoyl-CoA + reduced [electron-transfer flavoprotein] [RHEA:47228]
  (5Z)-tetradecenoyl-CoA + oxidized [electron-transfer flavoprotein] + H(+) = (2E,5Z)-tetradecadienoyl-CoA + reduced [electron-transfer flavoprotein] [RHEA:47448]
  tetracosanoyl-CoA + oxidized [electron-transfer flavoprotein] + H(+) = (2E)-tetracosenoyl-CoA + reduced [electron-transfer flavoprotein] [RHEA:47232]
